# Mismatch repair - Devosia ginsengisoli
KEGG pathway dea03430
Organism: Devosia ginsengisoli (Prokaryotes > Bacteria > Alphaproteobacteria > Devosia)
The steps and any description are KEGG's general ones. This genome's genes are matched to them by orthology.
Class: Genetic Information Processing > Replication and repair

DNA mismatch repair (MMR) is a highly conserved biological pathway that plays a key role in maintaining genomic stability. MMR corrects DNA mismatches generated during DNA replication, thereby preventing mutations from becoming permanent in dividing cells. MMR also suppresses homologous recombination and was recently shown to play a role in DNA damage signaling. Defects in MMR are associated with genome-wide instability, predisposition to certain types of cancer including HNPCC, resistance to certain chemotherapeutic agents, and abnormalities in meiosis and sterility in mammalian systems. The Escherichia coli MMR pathway has been extensively studied and is well characterized. In E. coli, the mismatch-activated MutS-MutL-ATP complex licenses MutH to incise the nearest unmethylated GATC sequence. UvrD and an exonuclease generate a gap. This gap is filled by pol III and DNA ligase. The GATC sites are then methylated by Dam. Several human MMR proteins have been identified based on their homology to E. coli MMR proteins. These include human homologs of MutS and MutL. Although E. coli MutS and MutL proteins are homodimers, human MutS and MutL homologs are heterodimers. The role of hemimethylated dGATC sites as a signal for strand discrimination is not conserved from E. coli to human. Human MMR is presumed to be nick-directed in vivo, and is thought to discriminate daughter and template strands using a strand-specific nick.

Genes:
- mutL (FPZ08_00640): DNA mismatch repair endonuclease MutL [K03572]
- FPZ08_09015: AAA family ATPase [K03657; EC 5.6.2.4]
- FPZ08_00730: exodeoxyribonuclease VII large subunit [K03601; EC 3.1.11.6]
- FPZ08_01180: exodeoxyribonuclease VII small subunit [K03602; EC 3.1.11.6]
- recJ (FPZ08_04160): single-stranded-DNA-specific exonuclease RecJ [K07462; EC 3.1.-.-]
- ssb (FPZ08_04575): single-stranded DNA-binding protein [K03111]
- dnaE (FPZ08_06295): DNA polymerase III subunit alpha [K02337; EC 2.7.7.7]
- FPZ08_17200: DNA polymerase III subunit beta [K02338; EC 2.7.7.7]
- FPZ08_21010: DNA polymerase III subunit gamma/tau [K02343; EC 2.7.7.7]
- holA (FPZ08_16290): DNA polymerase III subunit delta [K02340; EC 2.7.7.7]
- FPZ08_05295: AAA family ATPase [K02341; EC 2.7.7.7]
- dnaQ (FPZ08_16350): DNA polymerase III subunit epsilon [K02342; EC 2.7.7.7]
- FPZ08_03265: DNA polymerase III subunit chi [K02339; EC 2.7.7.7]
- ligA (FPZ08_09055): NAD-dependent DNA ligase LigA [K01972; EC 6.5.1.2]
